# Coenzyme metabolism > tetrapyrrol biosynthesis > 5-aminolevulinic acid formation > glutamyl-tRNA synthetase (GluRS)

Organism: Miscanthus sinensis
Source: MapMan bin assignment (PLAZA 5.0)

Genes assigned to this bin (2):
- Misin07G019600
- Misin08G013400

Identifier: 7.12.1.1
Parent bin: Coenzyme metabolism > tetrapyrrol biosynthesis > 5-aminolevulinic acid formation
